A KEGG organism pathway
Organism: Tardiphaga robiniae (Prokaryotes > Bacteria > Alphaproteobacteria > Tardiphaga)
Genes are placed on KEGG's reference pathway by orthology. The organism may not use every step.

## Reaction sequence 1
Step 1: Pyruvate + Thiamin diphosphate => 2-(alpha-Hydroxyethyl)thiamine diphosphate. Pyruvate + Thiamin diphosphate <=> 2-(alpha-Hydroxyethyl)thiamine diphosphate + CO2 (R00014, EC 1.2.4.1). Catalysed by pyruvate dehydrogenase E1 component subunit alpha: pdhA (HB776_02590), pdhA (HB776_06850); pyruvate dehydrogenase E1 component subunit beta: HB776_06855.
Step 2: 2-(alpha-Hydroxyethyl)thiamine diphosphate + Enzyme N6-(lipoyl)lysine <=> [Dihydrolipoyllysine-residue acetyltransferase] S-acetyldihydrolipoyllysine + Thiamin diphosphate (R03270, EC 1.2.4.1). Catalysed by pyruvate dehydrogenase E1 component subunit alpha: pdhA; pyruvate dehydrogenase E1 component subunit beta: HB776_06855.
Step 3: [Dihydrolipoyllysine-residue acetyltransferase] S-acetyldihydrolipoyllysine => Acetyl-CoA + Enzyme N6-(dihydrolipoyl)lysine. Acetyl-CoA + Enzyme N6-(dihydrolipoyl)lysine <=> CoA + [Dihydrolipoyllysine-residue acetyltransferase] S-acetyldihydrolipoyllysine (R02569, EC 2.3.1.12). Catalysed by pyruvate dehydrogenase E2 component (dihydrolipoyllysine-residue acetyltransferase): HB776_06865.
Alternative to steps 1-3: Pyruvate => Acetyl-CoA. Pyruvate + CoA + NAD+ <=> Acetyl-CoA + CO2 + NADH + H+ (R00209, EC 1.2.1.104). Catalysed by pyruvate dehydrogenase E1 component subunit alpha: pdhA; pyruvate dehydrogenase E1 component subunit beta: HB776_06855; dihydrolipoyl dehydrogenase: lpdA (HB776_06875), HB776_23635; pyruvate dehydrogenase E2 component (dihydrolipoyllysine-residue acetyltransferase): HB776_06865.
Step 4: Enzyme N6-(dihydrolipoyl)lysine <=> Enzyme N6-(lipoyl)lysine. Enzyme N6-(dihydrolipoyl)lysine + NAD+ <=> Enzyme N6-(lipoyl)lysine + NADH + H+ (R07618, EC 1.8.1.4). Catalysed by dihydrolipoyl dehydrogenase: lpdA, HB776_23635.

## Reaction sequence 2
Step 1: Octanoyl-[acp] => [Lipoyl-carrier protein E2]-N6-octanoyl-L-lysine. Octanoyl-[acp] + Lipoyl-carrier protein E2 <=> [Lipoyl-carrier protein E2]-N6-octanoyl-L-lysine + Acyl-carrier protein (R12427, EC 2.3.1.181). Catalysed by lipoyl(octanoyl) transferase: lipB (HB776_05455).
Step 2: [Lipoyl-carrier protein E2]-N6-octanoyl-L-lysine => Enzyme N6-(dihydrolipoyl)lysine. [Lipoyl-carrier protein E2]-N6-octanoyl-L-lysine + [Fe-S] cluster scaffold protein carrying a [4Fe-4S]2+ cluster + 2 S-Adenosyl-L-methionine + 2 Reduced [2Fe-2S] ferredoxin + 8 H+ <=> Enzyme N6-(dihydrolipoyl)lysine + [Fe-S] cluster scaffold protein + 2 Hydrogen sulfide + 4 Fe2+ + 2 L-Methionine + 2 5'-Deoxyadenosine + 2 Oxidized [2Fe-2S] ferredoxin (R12423, EC 2.8.1.8). Catalysed by lipoyl synthase: lipA (HB776_08020).
Step 3: From the substrate of step 1: Octanoyl-[acp] => [Glycine cleavage system H]-N6-octanoyl-L-lysine. Octanoyl-[acp] + Glycine cleavage system H <=> [Glycine cleavage system H]-N6-octanoyl-L-lysine + Acyl-carrier protein (R12428, EC 2.3.1.181). Catalysed by lipoyl(octanoyl) transferase: lipB.
Step 4: [Glycine cleavage system H]-N6-octanoyl-L-lysine => Dihydrolipoylprotein. [Glycine cleavage system H]-N6-octanoyl-L-lysine + [Fe-S] cluster scaffold protein carrying a [4Fe-4S]2+ cluster + 2 S-Adenosyl-L-methionine + 2 Reduced [2Fe-2S] ferredoxin + 8 H+ <=> Dihydrolipoylprotein + [Fe-S] cluster scaffold protein + 2 Hydrogen sulfide + 4 Fe2+ + 2 L-Methionine + 2 5'-Deoxyadenosine + 2 Oxidized [2Fe-2S] ferredoxin (R12424, EC 2.8.1.8). Catalysed by lipoyl synthase: lipA.

## Reaction sequence 3
Step 1: Glycine + Lipoylprotein <=> [Protein]-S8-aminomethyldihydrolipoyllysine + CO2 (R03425, EC 1.4.4.2). Catalysed by glycine cleavage system P protein (glycine dehydrogenase): gcvP (HB776_13705).
Step 2: [Protein]-S8-aminomethyldihydrolipoyllysine + Tetrahydrofolate <=> Dihydrolipoylprotein + 5,10-Methylenetetrahydrofolate + Ammonia (R04125, EC 2.1.2.10). Catalysed by glycine cleavage system T protein (aminomethyltransferase): gcvT (HB776_13695).
Step 3: Dihydrolipoylprotein <=> Lipoylprotein. Dihydrolipoylprotein + NAD+ <=> Lipoylprotein + NADH + H+ (R03815, EC 1.8.1.4). Catalysed by dihydrolipoyl dehydrogenase: lpdA, HB776_23635.
Step 4: From the substrate of step 2: Glycine + Tetrahydrofolate => Ammonia + 5,10-Methylenetetrahydrofolate. Glycine + Tetrahydrofolate + NAD+ <=> 5,10-Methylenetetrahydrofolate + Ammonia + CO2 + NADH + H+ (R01221, EC 1.4.1.27). Catalysed by glycine cleavage system P protein (glycine dehydrogenase): gcvP; dihydrolipoyl dehydrogenase: lpdA, HB776_23635; glycine cleavage system T protein (aminomethyltransferase): gcvT; glycine cleavage system H protein: gcvH (HB776_13700).

## Further reactions
2-Oxoglutarate + Thiamin diphosphate => 3-Carboxy-1-hydroxypropyl-ThPP. 2-Oxoglutarate + Thiamin diphosphate <=> 3-Carboxy-1-hydroxypropyl-ThPP + CO2 (R00621, EC 1.2.4.2). Catalysed by 2-oxoglutarate dehydrogenase E1 component: HB776_02600, HB776_23620.
3-Carboxy-1-hydroxypropyl-ThPP + Enzyme N6-(lipoyl)lysine <=> [Dihydrolipoyllysine-residue succinyltransferase] S-succinyldihydrolipoyllysine + Thiamin diphosphate (R03316, EC 1.2.4.2). Catalysed by 2-oxoglutarate dehydrogenase E1 component: HB776_02600, HB776_23620.
[Dihydrolipoyllysine-residue succinyltransferase] S-glutaryldihydrolipoyllysine => Enzyme N6-(dihydrolipoyl)lysine + Glutaryl-CoA. Glutaryl-CoA + Enzyme N6-(dihydrolipoyl)lysine <=> CoA + [Dihydrolipoyllysine-residue succinyltransferase] S-glutaryldihydrolipoyllysine (R02571, EC 2.3.1.61). Catalysed by 2-oxoglutarate dehydrogenase E2 component (dihydrolipoamide succinyltransferase): odhB (HB776_23625).
[Dihydrolipoyllysine-residue succinyltransferase] S-succinyldihydrolipoyllysine => Succinyl-CoA + Enzyme N6-(dihydrolipoyl)lysine. Succinyl-CoA + Enzyme N6-(dihydrolipoyl)lysine <=> CoA + [Dihydrolipoyllysine-residue succinyltransferase] S-succinyldihydrolipoyllysine (R02570, EC 2.3.1.61). Catalysed by 2-oxoglutarate dehydrogenase E2 component (dihydrolipoamide succinyltransferase): odhB.

The pathway described above: Lipoic acid metabolism - Tardiphaga robiniae
KEGG pathway trb00785
Class: Metabolism > Metabolism of cofactors and vitamins

## Modules complete in this genome
Glycine cleavage system (M00621)
Pyruvate oxidation, pyruvate => acetyl-CoA (M00307)
Lipoic acid biosynthesis, plants and bacteria, octanoyl-ACP => dihydrolipoyl-E2/H (M00881)
